beta-Alanine metabolism - Pseudoxanthomonas koreensis
KEGG pathway pkq00410
Organism: Pseudoxanthomonas koreensis (Prokaryotes > Bacteria > other Gammaproteobacteria > Pseudoxanthomonas)
Projected from a reference pathway through KEGG orthologs, so not all of it need apply to this organism.
Only part of this genome's gene assignments is listed here.
Class: Metabolism > Metabolism of other amino acids

[Reactions]
* Propenoyl-CoA <=> 3-Hydroxypropionyl-CoA. 3-Hydroxypropionyl-CoA <=> Propenoyl-CoA + H2O (R03045, EC 4.2.1.17). Catalysed by 3-hydroxyacyl-CoA dehydrogenase / enoyl-CoA hydratase / 3-hydroxybutyryl-CoA epimerase: ACEJ41_08235.
* beta-Alanine => Pantothenate. ATP + (R)-Pantoate + beta-Alanine <=> AMP + Diphosphate + Pantothenate (R02473, EC 6.3.2.1). Catalysed by pantoate--beta-alanine ligase: panC (ACEJ41_04020).
* L-Aspartate => beta-Alanine. L-Aspartate <=> beta-Alanine + CO2 (R00489, EC 4.1.1.11). Catalysed by aspartate 1-decarboxylase: panD (ACEJ41_04025).
